Hexose metabolism in Brucella grignonensis

Class: Carbohydrate metabolism. Proteins placed by automatic annotation (unreviewed entries).

Member: aldose 1-epimerase (EC 5.1.3.3). Genes: CEV33_2809 (A0A256F2K7)
  alpha-D-glucose = beta-D-glucose [RHEA:10264]
